Monobactam biosynthesis - Bifidobacterium pseudocatenulatum
KEGG pathway bpsc00261
Organism: Bifidobacterium pseudocatenulatum (Prokaryotes > Bacteria > Actinomycetota > Bifidobacterium)
Projected from a reference pathway through KEGG orthologs, so not all of it need apply to this organism.
Class: Metabolism > Biosynthesis of other secondary metabolites

Monobactams are beta-lactam antibiotics containing a monocyclic beta-lactam nucleus, which is structurally different from penicillin and cephalosporin core structures with another fused ring. This diagram shows biosynthesis of nocardicin A, a naturally occurring monobactam, via the pentapeptide formed by condensation of L-4-hydroxyphenylglycine (L-pHPG), L-arginine and L-serine. Other naturally occurring monobactams are also shown but the biosynthetic pathway is not yet fully characterized. Sulfazecin and other 3-aminomonobactamic acid derivatives are derived from serine or threonine, and tabtoxinine-beta-lactam is a phytotoxin. Aztreonam, a synthetic monobactam originally isolated as SQ 26,180 from Chromobacterium violaceum, is the first clinically used monobactam.

## Reactions
* L-Aspartate => 4-Phospho-L-aspartate. ATP + L-Aspartate <=> ADP + 4-Phospho-L-aspartate (R00480, EC 2.7.2.4). Catalysed by aspartate kinase: BBPC_0149.
* Pyruvate + L-Aspartate 4-semialdehyde => (2S,4S)-4-Hydroxy-2,3,4,5-tetrahydrodipicolinate. L-Aspartate 4-semialdehyde + Pyruvate <=> (2S,4S)-4-Hydroxy-2,3,4,5-tetrahydrodipicolinate + H2O (R10147, EC 4.3.3.7). Catalysed by 4-hydroxy-tetrahydrodipicolinate synthase: BBPC_1436.
* (2S,4S)-4-Hydroxy-2,3,4,5-tetrahydrodipicolinate => 2,3,4,5-Tetrahydrodipicolinate. 2,3,4,5-Tetrahydrodipicolinate + NAD+ + H2O <=> (2S,4S)-4-Hydroxy-2,3,4,5-tetrahydrodipicolinate + NADH + H+ (R04198, EC 1.17.1.8). Catalysed by 4-hydroxy-tetrahydrodipicolinate reductase: BBPC_1439.
* (2S,4S)-4-Hydroxy-2,3,4,5-tetrahydrodipicolinate => 2,3,4,5-Tetrahydrodipicolinate. 2,3,4,5-Tetrahydrodipicolinate + NADP+ + H2O <=> (2S,4S)-4-Hydroxy-2,3,4,5-tetrahydrodipicolinate + NADPH + H+ (R04199, EC 1.17.1.8). Catalysed by 4-hydroxy-tetrahydrodipicolinate reductase: BBPC_1439.

## Other genes on the map
* BBPC_0151: aspartate-semialdehyde dehydrogenase [K00133; EC 1.2.1.11]
